Threonine biosynthesis in Roseomonas gilardii U14-5

Genome GCF_001941945.1 (Alphaproteobacteria); 2 of 3 orthologous groups present.

- SrkA, Homoserine kinase (COG2334; EC 2.7.1.39): RGI145_RS14625 (WP_075798915.1, 327 aa)
- ThrC, Threonine synthase (COG0498; EC 4.2.3.1): RGI145_RS02365 (WP_075797080.1, 468 aa), RGI145_RS11930 (WP_075798515.1, 383 aa)
Not found in this genome: ThrB (COG0083)
